One subsystem of EMBL GEMs Rubritepida flocculans DSM 14296, a genome-scale metabolic model of Rubritepida flocculans DSM 14296: 3 reactions and 3 genes.
The model file names no subsystems; reactions are grouped by the subsystem or pathway that their identifiers have in BiGG, VMH, KEGG or MetaCyc, so a group may be only a fragment of its pathway.

- L-Homoserine + Nicotinamide adenine dinucleotide ⇌ L-Aspartate 4-semialdehyde + H+ + Nicotinamide adenine dinucleotide - reduced in the cytosol. HSDx (EC 1.1.1.3), encoded by WP_027284334.1.
- L-Allo-threonine → Acetaldehyde + Glycine in the cytosol. L-allo-Threonine Aldolase (EC 4.1.2.5), encoded by WP_027283878.1 or WP_027285743.1.
- L-Threonine → Acetaldehyde + Glycine in the cytosol. Threonine aldolase (EC 4.1.2.5), encoded by WP_027283878.1 or WP_027285743.1.

Genes: WP_027284334.1, WP_027283878.1, WP_027285743.1

Subsystem: Glycine, serine, alanine, and threonine metabolism